A KEGG organism pathway
Organism: Corynebacterium comes (Prokaryotes > Bacteria > Actinomycetota > Corynebacterium)
Genes are placed on KEGG's reference pathway by orthology. The organism may not use every step.

[Genes]
- wecA (CETAM_05445): Decaprenyl-phosphate N-acetylglucosaminephosphotransferase [K02851; EC 2.7.8.33, 2.7.8.35]

The pathway described above: O-Antigen repeat unit biosynthesis - Corynebacterium comes
KEGG pathway ccoe00542
Class: Metabolism > Glycan biosynthesis and metabolism
